# Carotenoid biosynthesis - Paraburkholderia xenovorans LB400
KEGG pathway bxb00906
Organism: Paraburkholderia xenovorans LB400 (Prokaryotes > Bacteria > Betaproteobacteria > Paraburkholderia)
The steps and any description are KEGG's general ones. This genome's genes are matched to them by orthology.
Class: Metabolism > Metabolism of terpenoids and polyketides

## Reactions
- Geranylgeranyl diphosphate => Prephytoene diphosphate. 2 Geranylgeranyl diphosphate <=> Diphosphate + Prephytoene diphosphate (R02065, EC 2.5.1.32). Catalysed by 15-cis-phytoene synthase: DR64_7.
- Prephytoene diphosphate => 15-cis-Phytoene. Prephytoene diphosphate <=> Diphosphate + 15-cis-Phytoene (R04218, EC 2.5.1.32). Catalysed by 15-cis-phytoene synthase: DR64_7.
- Prephytoene diphosphate => 15-cis-Phytoene. Prephytoene diphosphate <=> all-trans-Phytoene + Diphosphate (R07270, EC 2.5.1.32). Catalysed by 15-cis-phytoene synthase: DR64_7.

## Compounds on the reference map, across all species
Geranylgeranyl diphosphate; trans,trans-Farnesyl diphosphate; beta-Carotene; Prephytoene diphosphate; Presqualene diphosphate; all-trans-Phytoene; all-trans-Phytofluene; 15-cis-Phytoene; all-trans-zeta-Carotene; all-trans-Neurosporene; Lycopene; alpha-Carotene; beta-Zeacarotene; gamma-Carotene; Abscisate; Zeaxanthin; Antheraxanthin; Astaxanthin; Canthaxanthin; Capsanthin; Capsorubin; delta-Carotene; Zeinoxanthin; beta-Cryptoxanthin; Echinenone; Lutein; Neoxanthin; Neurosporaxanthin; Torulene; Violaxanthin; Strigol; Phaseic acid; 9'-cis-Neoxanthin; 9-cis-Violaxanthin; Xanthoxin; Xanthoxic acid; Abscisic aldehyde; Abscisic alcohol; 8'-Hydroxyabscisate; 9,9'-dicis-zeta-Carotene; 7,9,7',9'-tetracis-Lycopene; 1'-Hydroxy-gamma-carotene; 1'-Hydroxytorulene; 1'-Hydroxy-gamma-carotene glucoside; 1'-Hydroxy-gamma-carotene glucoside ester; 3,4-Dehydrolycopene; 3,4-Dehydrorhodopin; Anhydrorhodovibrin; Rhodovibrin; Hydroxyspirilloxanthin; Spirilloxanthin; 2-Ketospirilloxanthin; 2,2'-Diketospirilloxanthin; 3,4-Dihydroanhydrorhodovibrin; 3',4'-Dihydrorhodovibrin; 3,4,3',4'-Tetrahydrospirilloxanthin; Chloroxanthin; 3,4-Dihydrospheroidene; Demethylspheroidene; Spheroidene; Hydroxyspheroidene; Spheroidenone; Hydroxyspheroidenone; Chlorobactene; Hydroxychlorobactene; Hydroxychlorobactene glucoside; Hydroxychlorobactene glucoside ester; (2'S)-Deoxymyxol 2'-(2,4-di-O-methyl-alpha-L-fucoside); (3R,2'S)-Myxol 2'-(2,4-di-O-methyl-alpha-L-fucoside); (2'S)-Deoxymyxol 2'-alpha-L-fucoside; (3R,2'S)-Myxol 2'-alpha-L-fucoside; (3S,2'S)-4-Ketomyxol 2'-alpha-L-fucoside; Isorenieratene; 3'-Hydroxyechinenone; 3-Hydroxyechinenone; Phoenicoxanthin; Adonixanthin; Zeaxanthin diglucoside; Abscisic acid glucose ester; Dihydrophaseic acid; alpha-Cryptoxanthin; Thermocryptoxanthin; Thermozeaxanthin; Thermobiszeaxanthin; 4,4'-Diapophytoene; 4,4'-Diaponeurosporene; 4,4'-Diaponeurosporenic acid; Glucosyl-4,4'-diaponeurosporenoate; Staphyloxanthin; Rhodopinal; Rhodopinal glucoside; (2S,2'S)-Oscillol; (2S,2'S)-Oscillol 2,2'-di(alpha-L-fucoside); epsilon-Carotene; R.g.-Keto I; R.g.-Keto III; Thiothece-474; Okenone; Caloxanthin; Nostoxanthin; 7,8-Dihydro-beta-carotene; beta-Isorenieratene; Astaxanthin diester; Strigolactone ABC-rings; 5-Deoxystrigol; 7,9,9'-tricis-Neurosporene; 9,15,9'-tricis-zeta-Carotene; 15,9'-dicis-Phytofluene; 1-Hydroxy-1,2-dihydrolycopene; 4,4'-Diapolycopene; 4,4'-Diapolycopenedial; 4'-Apo-beta,psi-caroten-4'-al; 9-cis-beta-Carotene; 9-cis-10'-Apo-beta-carotenal; Carlactone; 4,4'-Diapolycopene-4,4'-dioate; Dihydroisopentenyldehydrorhodopin; Isopentenyldehydrorhodopin; Dihydrobisanhydrobacterioruberin; 1'-Hydroxy-1',2'-dihydro-beta,psi-caroten-4'-one; Bisanhydrobacterioruberin; Monoanhydrobacterioruberin; Bacterioruberin

## Related pathways
- Terpenoid backbone biosynthesis
